Organism: Halomonas elongata DSM 2581, genome GCF_000196875.2 (Gammaproteobacteria); 4 of 8 orthologous groups of one pathway present.

- NtpA, Archaeal/vacuolar-type H+-ATPase catalytic subunit A/Vma1 (COG1155; EC 7.1.2.2): HELO_RS09220 (WP_225884610.1, 622 aa)
- NtpB, Archaeal/vacuolar-type H+-ATPase subunit B/Vma2 (COG1156; EC 7.1.2.2): HELO_RS09250 (WP_013332429.1, 460 aa)
- NtpI, Archaeal/vacuolar-type H+-ATPase subunit I/STV1 (COG1269; EC 7.1.2.2): HELO_RS09240 (WP_013332427.1, 601 aa)
- NtpD, Archaeal/vacuolar-type H+-ATPase subunit D/Vma8 (COG1394; EC 7.1.2.2): HELO_RS09245 (WP_013332428.1, 209 aa)
Not found in this genome: NtpE (COG1390), NtpF (COG1436), NtpC (COG1527), NtpH (COG2811)

Pathway or system: A/V-type ATP synthase.
